# Vesicle trafficking > ER export trafficking > protein cargo receptor activities > P24 GPI-anchor protein cargo receptor complex

Organism: Chara braunii
Source: MapMan bin assignment (PLAZA 5.0)

Vesicle trafficking > ER export trafficking > protein cargo receptor activities > P24 GPI-anchor protein cargo receptor complex > component p24-beta (2):
CBR_g23987, CBR_g36275

Vesicle trafficking > ER export trafficking > protein cargo receptor activities > P24 GPI-anchor protein cargo receptor complex > component p24-delta (1):
CBR_g53677

Identifier: 22.1.2.1
Parent bin: Vesicle trafficking > ER export trafficking > protein cargo receptor activities
Child terms with annotated genes: Vesicle trafficking > ER export trafficking > protein cargo receptor activities > P24 GPI-anchor protein cargo receptor complex > component p24-beta (2); Vesicle trafficking > ER export trafficking > protein cargo receptor activities > P24 GPI-anchor protein cargo receptor complex > component p24-delta (1)
